# FoxO signaling pathway - Littorina saxatilis
KEGG pathway lsax04068
Organism: Littorina saxatilis (Eukaryotes > Animals > other Protostomes > Mollusks)
The steps and any description are KEGG's general ones. This genome's genes are matched to them by orthology.
Only part of this genome's gene assignments is listed here.
Class: Environmental Information Processing > Signal transduction

Interactions and regulation (reference wiring, genes placed by orthology):
138960344 [TGFBR1] activates 138951495 [SMAD3].
ADP activates 138967305 [STK11].
138967305 [STK11] activates 138967268 [PRKAA]/138952451 [PRKAB]/138982539 [PRKAG] and 138962260 [FOXO3] by phosphorylation.
138967268 [PRKAA]/138952451 [PRKAB]/138982539 [PRKAG] activates 138962260 [FOXO3] by phosphorylation.
AMP activates 138967305 [STK11].
138950722 [SMAD4] activates 138951495 [SMAD3].
138959177 [JNK] activates 138962260 [FOXO3] by phosphorylation.
138975295 [NLK] inhibits 138962260 [FOXO3] by phosphorylation.
138961522 [INS] activates 138982612 [INSR].
L-Glutamate activates 138962554 [GRM1].
138962554 [GRM1] binds 138977785 [HOMER].
138977785 [HOMER] indirectly activates 138978145 [PIK3CA_B_D]/138967012 [PIK3R1_2_3].
138978145 [PIK3CA_B_D]/138967012 [PIK3R1_2_3] activates Phosphatidylinositol-3,4,5-trisphosphate.
Phosphatidylinositol-3,4,5-trisphosphate activates 138959389 [PDPK1].
138959389 [PDPK1] activates 138960310 [IKBKA] and 138952185 [AKT] by phosphorylation.
138952185 [AKT] activates 138960310 [IKBKA] by phosphorylation.
138952185 [AKT] inhibits 138962260 [FOXO3] by phosphorylation.
138960310 [IKBKA] inhibits 138962260 [FOXO3] by phosphorylation.
138960310 [IKBKA] inhibits 138960393 [PTEN].
138960393 [PTEN] inhibits Phosphatidylinositol-3,4,5-trisphosphate by dephosphorylation.
138964293 [P38] activates 138962260 [FOXO3] by phosphorylation.
138947276 [CDK2] inhibits 138962260 [FOXO3] by phosphorylation.
138971033 [PRMT1] activates 138962260 [FOXO3] by methylation.
138958431 [USP7] inhibits 138962260 [FOXO3].
138962260 [FOXO3] induces expression of 138948863 [CCNB2]/138961107 [CCNB3]/138983620 [CCNB3], 138962410 [CCND2], 138971332 [PLK1]/138967014 [PLK2]/138968507 [PLK4], 138965921 [GADD45] group (138965921 [GADD45], 138966182 [GADD45], 138966183 [GADD45], 138966184 [GADD45], 138966706 [GADD45], 138966722 [GADD45]), 138982841 [BNIP3], 138960316 [ATG12], 138962183 [katE], 138961347 [SOD2], 138960913 [ATM] and 138966628 [FBXO25_32].
138953841 [SOS] activates 138971406 [KRAS].
138971406 [KRAS] activates 138964492 [BRAF].
138964492 [BRAF] activates 138946341 [MAP2K1] by phosphorylation.
138946341 [MAP2K1] activates 138975942 [ERK] by phosphorylation.
138975942 [ERK] inhibits 138962260 [FOXO3] by phosphorylation.

Genes:
138978145: phosphatidylinositol 4,5-bisphosphate 3-kinase catalytic subunit alpha isoform-like [K00922; EC 2.7.1.153]
138960393: phosphatidylinositol-3,4,5-trisphosphate 3-phosphatase and dual-specificity protein phosphatase PTEN [K01110; EC 3.1.3.16, 3.1.3.48, 3.1.3.67]
138947276: cyclin-dependent kinase 2 [K02206; EC 2.7.11.22]
138967012: phosphatidylinositol 3-kinase regulatory subunit gamma-like isoform X1 [K02649]
138953841: son of sevenless [K03099]
138962183: catalase [K03781; EC 1.11.1.6]
138967052: F-box and leucine-rich repeat protein 1 (S-phase kinase-associated protein 2) [K03875]
138959692: epidermal growth factor receptor [K04361; EC 2.7.10.1]
138964492: B-Raf proto-oncogene serine/threonine-protein kinase [K04365; EC 2.7.11.1]
138946341: mitogen-activated protein kinase kinase 1 [K04368; EC 2.7.12.2]
138975942: mitogen-activated protein kinase 1/3 [K04371; EC 2.7.11.24]
138965921: growth arrest and DNA damage-inducible protein GADD45 alpha-like [K04402]
138966182: growth arrest and DNA damage-inducible protein GADD45 gamma-like [K04402]
138966183: growth arrest and DNA damage-inducible protein GADD45 alpha-like [K04402]
138966184: growth arrest and DNA damage-inducible protein GADD45 alpha-like [K04402]
138966706: growth arrest and DNA damage-inducible protein GADD45 beta-like [K04402]
138966722: growth arrest and DNA damage-inducible protein GADD45 alpha-like [K04402]
138959177: mitogen-activated protein kinase 8/9/10 (c-Jun N-terminal kinase) [K04440; EC 2.7.11.24]
138964293: mitogen-activated protein kinase 14-like [K04441; EC 2.7.11.24]
138952185: RAC serine/threonine-protein kinase [K04456; EC 2.7.11.1]
138960310: inhibitor of nuclear factor kappa-B kinase subunit alpha [K04467; EC 2.7.11.10]
138975295: nemo like kinase [K04468; EC 2.7.11.24]
138968404: CREB-binding protein-like isoform X1 [K04498; EC 2.3.1.48]
138950722: mothers against decapentaplegic homolog 4 [K04501]
138961522: insulin [K04526]
138982612: insulin receptor [K04527; EC 2.7.10.1]
138961347: superoxide dismutase, Fe-Mn family [K04564; EC 1.15.1.1]
138962554: metabotropic glutamate receptor 1 [K04603]
138960344: TGF-beta receptor type-1 [K04674; EC 2.7.11.30]
138960913: serine-protein kinase ATM [K04728; EC 2.7.11.1]
138959389: 3-phosphoinositide dependent protein kinase-1 [K06276; EC 2.7.11.1]
138971332: polo-like kinase 1 [K06631; EC 2.7.11.21]
138962620: E3 ubiquitin-protein ligase Mdm2 [K06643; EC 2.3.2.27]
138967268: 5'-AMP-activated protein kinase, catalytic alpha subunit [K07198; EC 2.7.11.31]
138952451: 5'-AMP-activated protein kinase, regulatory beta subunit [K07199]
138982539: 5'-AMP-activated protein kinase, regulatory gamma subunit [K07200]
138967305: serine/threonine-protein kinase 11 [K07298; EC 2.7.11.1]
138971406: GTPase KRas [K07827]
138960316: ubiquitin-like protein ATG12 [K08336]
138967014: polo-like kinase 2 [K08861; EC 2.7.11.21]
138968507: polo-like kinase 4 [K08863; EC 2.7.11.21]
138953599: forkhead box protein G1-like [K09385]
138953600: fork head domain transcription factor slp1-like [K09385]
138962260: forkhead box protein O-like [K09408]
138962410: G1/S-specific cyclin-D2 [K10151]
138966628: F-box protein 25/32 [K10305]
138959978: NAD-dependent protein deacetylase sirtuin 1 [K11411; EC 2.3.1.286]
138971033: type I protein arginine methyltransferase [K11434; EC 2.1.1.319]
138958431: ubiquitin carboxyl-terminal hydrolase 7-like isoform X1 [K11838; EC 3.4.19.12]
138977785: homer [K15010]
138982841: BCL2/adenovirus E1B 19 kDa protein-interacting protein 3 [K15464]
138948863: G2/mitotic-specific cyclin-B2 [K21770]
138961107: G2/mitotic-specific cyclin-B-like [K21771]
138983620: G2/mitotic-specific cyclin-B3-like [K21771]
138951495: mothers against decapentaplegic homolog 3 [K23605]
